AKT signaling and ARTD family members
Organism: Mus musculus. WikiPathways WP5531.
This pathway was inferred from Homo sapiens pathway WP5531.gpml (WP5531_r140843) with a 94.0% conversion rate.
Classified as: signaling pathway

There are only a few conflicting findings regarding the regulation of ARTD family members by AKT signaling. In one type of astrocyte, seizure induction increased both PARP1 levels and enzymatic activity, whereas in another type, seizures resulted in a decrease in PARP1 and its activity. In both scenarios, inhibiting AKT signaling reduced PARP1 protein levels and activity. This suggests that AKT may play a role in promoting PARP1 expression and signaling.

Inspired by figure 5 in Boehi et al. (2021).

Steps of the pathway (the order is not curated; it follows the arrows of the diagram):
1. Adaptor modifies Class 1 catalytic; Class 1 regulatory; Class 2; Class 3; PI3K (Pik3ca, Pik3cb, Pik3cg, Pik3cd, Pik3r1, Pik3r2, Pik3r3, Pik3r4, Pik3r5, Pik3r6, Pik3c2a, Pik3c2b, Pik3c2g)
2. Pdk1 -> (Akt1, Akt2, Akt3)
3. (Akt1, Akt2, Akt3) -> (Akt1, Akt2, Akt3)
4. (Akt1, Akt2, Akt3) -| (Tsc1, Tsc2)
5. (Akt1, Akt2, Akt3) -> Foxo1
6. (Akt1, Akt2, Akt3) -> Parp1 [nucleus]
7. (Tsc1, Tsc2) -| Rptor:Mtor:Mlst8 complex
8. (Parp1, Parp2, Parp3) => Phlpp1
9. Phlpp1 -| (Akt1, Akt2, Akt3)
10. Sirt1 [nucleus] -> (Akt1, Akt2, Akt3)
11. Parp2 [nucleus] <-> Class 1 catalytic; Class 1 regulatory; Class 2; Class 3; PI3K (Pik3ca, Pik3cb, Pik3cg, Pik3cd, Pik3r1, Pik3r2, Pik3r3, Pik3r4, Pik3r5, Pik3r6, Pik3c2a, Pik3c2b, Pik3c2g) (dashed line)
12. Parp3 [nucleus] -> Gsk3b
13. Gsk3b -| Rictor:Mapkap1:Mlst8:Mtor complex
14. Rictor:Mapkap1:Mlst8:Mtor complex -> (Akt1, Akt2, Akt3)
15. Sirt1 [nucleus] -> (Tsc1, Tsc2)
16. Sirt1 [nucleus] <-> Parp1 [nucleus]
17. Parp1 [nucleus] -> Gsk3b
18. Parp1 [nucleus] -> AKT; NEMO (Akt1:Akt2:Akt3:Ikbkg:Mtor:Atm complex)
19. Parp1 [nucleus] -> ATP [nucleus]
20. Parp1 [nucleus] -> Foxo1 [nucleus]
21. AKT; NEMO (Akt1:Akt2:Akt3:Ikbkg:Mtor:Atm complex) -> (Akt1, Akt2, Akt3)
22. ATP [nucleus] -| Stk11
23. Stk11 -> AMPK
24. Stk11 -> (Tsc1, Tsc2)
25. Foxo1 [nucleus] drives transcription or translation of p27Kip [nucleus]

Gene products (34): Gsk3b, Phlpp1, Pdk1, Stk11, Tsc1, Foxo1, Sirt1, Parp1, Parp2, Parp3, Tsc2, Pik3ca, Pik3cb, Pik3cg, Pik3cd, Pik3r1, Pik3r2, Pik3r3, Pik3r4, Pik3r5, Pik3r6, Pik3c2a, Pik3c2b, Pik3c2g, Rptor, Mtor, Mlst8, Rictor, Mapkap1, Akt1, Akt2, Akt3, Ikbkg, Atm

Small molecules: ATP

Linked pathways: NF-kB; JAK/STAT; Wnt/Beta-catenin; MAPK; AKT
Diagram labels: Legend; ARTD family members and signaling pathways; AKT; mTORC1; mTORC2; Nucleus; Signalosome
References:
- Boehi F et al. (2021) Interplay between ADP-ribosyltransferases and essential cell signaling pathways controls cellular responses. Cell Discov. PMID 34725336